Organism: Sulfurihydrogenibium azorense Az-Fu1. Proteins placed by automatic annotation (unreviewed entries).

Member: ribonucleoside-diphosphate reductase (EC 1.17.4.1). Genes: SULAZ_1592 (C1DWR9), SULAZ_1593 (C1DWS0), SULAZ_0115 (C1DXK0)
  a 2'-deoxyribonucleoside 5'-diphosphate + [thioredoxin]-disulfide + H2O = a ribonucleoside 5'-diphosphate + [thioredoxin]-dithiol [RHEA:23252]

Pathway: DNA replication (genetic information processing) in Sulfurihydrogenibium azorense Az-Fu1.
